Protein homeostasis > ubiquitin-proteasome system > ubiquitin-fold protein conjugation > Cullin-based ubiquitylation complexes > CUL3-BTB E3 ubiquitin ligase complexes > BTB/POZ substrate adaptor activities > substrate adaptor (DOT3)
Elaeis guineensis, MapMan bin assignment (PLAZA 5.0)

Identifier: 19.2.2.8.2.2.10
Parent bin: Protein homeostasis > ubiquitin-proteasome system > ubiquitin-fold protein conjugation > Cullin-based ubiquitylation complexes > CUL3-BTB E3 ubiquitin ligase complexes > BTB/POZ substrate adaptor activities

Genes assigned to this bin (1):
- p5.00_sc00984_p0001
